EMBL GEMs Microbacteriaceae bacterium Alg239 V181: Arginine and proline metabolism
Organism: Microbacteriaceae bacterium Alg239 V181
25 reactions and 22 genes.
The model file names no subsystems; reactions are grouped by the subsystem or pathway that their identifiers have in BiGG, VMH, KEGG or MetaCyc, so a group may be only a fragment of its pathway.

reaction | equation | compartment | EC | gene rule | PMID
Acetylornithine deacetylase | N2-Acetyl-L-ornithine + H2O → Acetate + Ornithine | cytosol | 3.5.1.16 | WP_071043546.1 | -
Ornithine carbamoyltransferase | Carbamoyl phosphate + Ornithine ⇌ L-Citrulline + H+ + Phosphate | cytosol | 2.1.3.3 | WP_071046090.1 | -
Argininosuccinate synthase | L-Aspartate + ATP + L-Citrulline → AMP + N(omega)-(L-Arginino)succinate + H+ + Diphosphate | cytosol | 6.3.4.5 | WP_071044346.1 | -
Argininosuccinate lyase | N(omega)-(L-Arginino)succinate ⇌ L-Arginine + Fumarate | cytosol | 4.3.2.1 | WP_071044346.1 or WP_071046091.1 | -
Ornithine transaminase | 2-Oxoglutarate + Ornithine → L-Glutamate + L-Glutamate 5-semialdehyde | cytosol | 2.6.1.13 | WP_071045032.1 | -
L-glutamate 5-semialdehyde dehydratase (spontaneous) | L-Glutamate 5-semialdehyde → 1-Pyrroline-5-carboxylate + H+ + H2O | cytosol | - | none (spontaneous) | -
1-pyrroline-5-carboxylate dehydrogenase | 1-Pyrroline-5-carboxylate + 2 H2O + NAD+ → L-Glutamate + H+ + NADH | cytosol | 1.5.1.12 | WP_071044969.1 or WP_071045962.1 | -
N-acetylglutamate synthase | Acetyl-CoA + L-Glutamate → N-Acetyl-L-glutamate + CoA + H+ | cytosol | 2.3.1.1 | WP_071045120.1 or WP_071045580.1 or WP_071046087.1 | -
Acetylglutamate kinase | N-Acetyl-L-glutamate + ATP → N-Acetyl-L-glutamyl 5-phosphate + ADP | cytosol | 2.7.2.8 | WP_071046088.1 | -
N-acetyl-g-glutamyl-phosphate reductase | N-Acetyl-L-glutamate 5-semialdehyde + NADP+ + Phosphate ⇌ N-Acetyl-L-glutamyl 5-phosphate + H+ + NADPH | cytosol | 1.2.1.38 | WP_071046085.1 | -
Acetylornithine transaminase | N2-Acetyl-L-ornithine + 2-Oxoglutarate ⇌ N-Acetyl-L-glutamate 5-semialdehyde + L-Glutamate | cytosol | 2.6.1.11 | WP_071046089.1 | -
N-acetylornithine deacetylase | N-Acetyl-L-glutamate 5-semialdehyde + H2O → Acetate + L-Glutamate 5-semialdehyde | cytosol | - | WP_071043546.1 | -
Glutamate 5-kinase | ATP + L-Glutamate → ADP + L-Glutamate 5-phosphate | cytosol | 2.7.2.11 | WP_071043326.1 | -
Glutamate-5-semialdehyde dehydrogenase | L-Glutamate 5-phosphate + H+ + NADPH → L-Glutamate 5-semialdehyde + NADP+ + Phosphate | cytosol | 1.2.1.41 | WP_071043327.1 | -
Glutamate 5 semialdehyde dehydrogenase | L-Glutamate 5-phosphate + H+ + NADH → L-Glutamate 5-semialdehyde + NAD+ + Phosphate | cytosol | 1.2.1.41 | WP_071043327.1 | -
Pyrroline-5-carboxylate reductase | 1-Pyrroline-5-carboxylate + 2 H+ + NADPH → NADP+ + L-Proline | cytosol | 1.5.1.2 | WP_071043944.1 | -
Proline dehydrogenase | FAD + L-Proline → 1-Pyrroline-5-carboxylate + FADH2 + H+ | cytosol | 1.5.99.8 | WP_071044969.1 or WP_071045962.1 | -
Pyrroline-5-carboxylate reductase(nadh) | 1-Pyrroline-5-carboxylate + 2 H+ + NADH → NAD+ + L-Proline | cytosol | 1.5.99.8 | WP_071043944.1 | -
Aminopeptidase (pro-gly) | H2O + L-Prolinylglycine → Glycine + L-Proline | cytosol | - | WP_071043440.1 | -
Carbamoyl-phosphate synthase (glutamine-hydrolysing) | 2 ATP + L-Glutamine + H2O + Bicarbonate → 2 ADP + Carbamoyl phosphate + L-Glutamate + 2 H+ + Phosphate | cytosol | 6.3.5.5 | WP_071043498.1 | -
Putrescine Transaminase | 2-Oxoglutarate + Putrescine → 4-Aminobutanal + L-Glutamate | cytosol | 2.6.1.82 | - | -
Aminobutyraldehyde dehydrogenase | 4-Aminobutanal + H2O + NAD+ → 4-Aminobutanoate + 2 H+ + NADH | cytosol | 1.2.1.3 | WP_071044300.1 | -
4-aminobutyrate transaminase | 4-Aminobutanoate + 2-Oxoglutarate → L-Glutamate + Succinic semialdehyde | cytosol | 2.6.1.19 | WP_071043787.1 | -
Succinate-semialdehyde dehydrogenase (NAD) | H2O + NAD+ + Succinic semialdehyde → 2 H+ + NADH + Succinate | cytosol | 1.2.1.24 | WP_071043783.1 or WP_071044652.1 | -
Succinate-semialdehyde dehydrogenase (NADP) | H2O + NADP+ + Succinic semialdehyde → 2 H+ + NADPH + Succinate | cytosol | 1.2.1.79 | WP_071043783.1 or WP_071044652.1 | -

Genes: WP_071043787.1, WP_071044300.1, WP_071046088.1, WP_071045120.1, WP_071045580.1, WP_071046087.1, WP_071043546.1, WP_071046089.1, WP_071046085.1, WP_071043440.1, WP_071044346.1, WP_071046091.1, WP_071043498.1, WP_071043327.1, WP_071043326.1, WP_071046090.1, WP_071045032.1, WP_071044969.1, WP_071045962.1, WP_071043944.1, WP_071043783.1, WP_071044652.1